Organism: Stachybotrys chlorohalonatus IBT 40285. Proteins placed by automatic annotation (unreviewed entries).

Other members. Genes: S40285_05577 (A0A084QEY5)

Pathway: pyridoxal 5'-phosphate salvage (cofactor metabolism) in Stachybotrys chlorohalonatus IBT 40285.
